Protein export - Enterococcus sp. SB12
KEGG pathway enq03060
Organism: Enterococcus sp. SB12 (Prokaryotes > Bacteria > Bacilli > Enterococcus)
Genes are placed on KEGG's reference pathway by orthology. The organism may not use every step.
Only part of this genome's gene assignments is listed here.
Class: Genetic Information Processing > Folding, sorting and degradation

[Genes]
- secA (RBL01_003760): preprotein translocase subunit SecA [K03070; EC 7.4.2.8]
- secE (RBL01_010980): preprotein translocase subunit SecE [K03073]
- secG (RBL01_003615): preprotein translocase subunit SecG [K03075]
- secY (RBL01_000360): preprotein translocase subunit SecY [K03076]
- lepB (RBL01_007820): signal peptidase I [K03100; EC 3.4.21.89]
- lepB (RBL01_010125): signal peptidase I [K03100; EC 3.4.21.89]
- lspA (RBL01_006780): signal peptidase II [K03101; EC 3.4.23.36]
- ffh (RBL01_004360): signal recognition particle subunit SRP54 [K03106; EC 3.6.5.4]
- ftsY (RBL01_000530): fused signal recognition particle receptor [K03110]
- yajC (RBL01_000985): preprotein translocase subunit YajC [K03210]
- RBL01_012625: YidC/Oxa1 family membrane protein insertase [K03217]
